Organism: Mesorhizobium alhagi CCNWXJ12-2. Proteins placed by automatic annotation (unreviewed entries).

Member: dTDP-4-dehydrorhamnose 3,5-epimerase (EC 5.1.3.13). Genes: MAXJ12_26568 (H0HYM2)
  dTDP-4-dehydro-6-deoxy-alpha-D-glucose = dTDP-4-dehydro-beta-L-rhamnose [RHEA:16969]

Pathway: dTDP-L-rhamnose biosynthesis (carbohydrate biosynthesis) in Mesorhizobium alhagi CCNWXJ12-2.
